Organism: Methylotuvimicrobium alcaliphilum 20Z, genome GCF_000968535.2 (Gammaproteobacteria); 6 of 6 orthologous groups of one pathway present.

- RnfA, Na+-translocating ferredoxin:NAD+ oxidoreductase RNF, RnfA subunit (COG4657; EC 7.2.1.2): MEALZ_RS02090 (WP_014146933.1, 193 aa), MEALZ_RS19300 (WP_014150339.1, 193 aa)
  2 reduced [2Fe-2S]-[ferredoxin] + Na(+)(in) + NAD(+) + H(+) = 2 oxidized [2Fe-2S]-[ferredoxin] + Na(+)(out) + NADH
- RnfB, Na+-translocating ferredoxin:NAD+ oxidoreductase RNF, RnfB subunit (COG2878; EC 7.2.1.2): MEALZ_RS02085 (WP_014146932.1, 177 aa), MEALZ_RS19290 (WP_014150337.1, 287 aa)
  2 reduced [2Fe-2S]-[ferredoxin] + Na(+)(in) + NAD(+) + H(+) = 2 oxidized [2Fe-2S]-[ferredoxin] + Na(+)(out) + NADH
- RnfC, Na+-translocating ferredoxin:NAD+ oxidoreductase  RNF, RnfC subunit (COG4656; EC 7.2.1.2): MEALZ_RS02080 (WP_014146931.1, 494 aa), MEALZ_RS19320 (WP_014150343.1, 446 aa)
  2 reduced [2Fe-2S]-[ferredoxin] + Na(+)(in) + NAD(+) + H(+) = 2 oxidized [2Fe-2S]-[ferredoxin] + Na(+)(out) + NADH
- RnfD, Na+-translocating ferredoxin:NAD+ oxidoreductase  RNF, RnfD subunit (COG4658; EC 7.2.1.2): MEALZ_RS02075 (WP_014146930.1, 343 aa), MEALZ_RS19315 (WP_014150342.1, 332 aa)
  2 reduced [2Fe-2S]-[ferredoxin] + Na(+)(in) + NAD(+) + H(+) = 2 oxidized [2Fe-2S]-[ferredoxin] + Na(+)(out) + NADH
- RnfE, Na+-translocating ferredoxin:NAD+ oxidoreductase  RNF, RnfE subunit (COG4660; EC 7.2.1.2): MEALZ_RS02065 (WP_014146928.1, 229 aa), MEALZ_RS19305 (WP_014150340.1, 213 aa)
  2 reduced [2Fe-2S]-[ferredoxin] + Na(+)(in) + NAD(+) + H(+) = 2 oxidized [2Fe-2S]-[ferredoxin] + Na(+)(out) + NADH
- RnfG, Na+-translocating ferredoxin:NAD+ oxidoreductase RNF, RnfG subunit (COG4659; EC 7.2.1.2): MEALZ_RS02070 (WP_014146929.1, 214 aa), MEALZ_RS19310 (WP_014150341.1, 236 aa)
  2 reduced [2Fe-2S]-[ferredoxin] + Na(+)(in) + NAD(+) + H(+) = 2 oxidized [2Fe-2S]-[ferredoxin] + Na(+)(out) + NADH

Pathway or system: Na+-translocating Fd:NADH oxidoreductase.
